Organism: Acetobacter orleanensis. Proteins placed by automatic annotation (unreviewed entries).

Sub-pathway: 2-hydroxy-3-oxobutyl phosphate from D-ribulose 5-phosphate
Step 1 of 1: 3,4-dihydroxy-2-butanone-4-phosphate synthase (EC 4.1.99.12); GTP cyclohydrolase II (EC 3.5.4.25). Genes: ribA (AOR01nite_22550, A0A4Y3TPS1)
  D-ribulose 5-phosphate = (2S)-2-hydroxy-3-oxobutyl phosphate + formate + H(+) [RHEA:18457]
  GTP + 4 H2O = 2,5-diamino-6-hydroxy-4-(5-phosphoribosylamino)-pyrimidine + formate + 2 phosphate + 3 H(+) [RHEA:23704]

Sub-pathway: riboflavin from 2-hydroxy-3-oxobutyl phosphate and 5-amino-6-(D-ribitylamino)uracil
Step 1 of 2: 6,7-dimethyl-8-ribityllumazine synthase (EC 2.5.1.78). Genes: ribH (AOR01nite_22560, A0A4Y3TQQ5)
  (2S)-2-hydroxy-3-oxobutyl phosphate + 5-amino-6-(D-ribitylamino)uracil = 6,7-dimethyl-8-(1-D-ribityl)lumazine + phosphate + 2 H2O + H(+) [RHEA:26152]

Not placed at a step:
Other members. Genes: AOR01nite_22530 (A0A4Y3TN57)

Pathway: riboflavin biosynthesis (cofactor biosynthesis) in Acetobacter orleanensis.
